One subsystem of EMBL GEMs Novosphingobium acidiphilum DSM 19966, a genome-scale metabolic model of Novosphingobium acidiphilum DSM 19966: 70 reactions and 40 genes.
The model file names no subsystems; reactions are grouped by the subsystem or pathway that their identifiers have in BiGG, VMH, KEGG or MetaCyc, so a group may be only a fragment of its pathway.

- Adenosine + H+ + H2O => Inosine + Ammonium in the cytosol. Adenosine deaminase (EC 3.5.4.4), encoded by WP_028640353.1.
- H2O + Inosine => Hypoxanthine + D-Ribose in the cytosol. Inosine hydrolase (EC 3.2.2.8), encoded by WP_051280907.1.
- H2O + Hypoxanthine + NAD+ => H+ + NADH + Xanthine in the cytosol. Hypoxanthine dehydrogenase (EC 1.17.1.4), encoded by WP_028639802.1 or WP_051280331.1 or WP_084601050.1.
- H2O + NAD+ + Xanthine => H+ + NADH + Urate in the cytosol. Xanthine dehydrogenase (EC 1.17.1.4), encoded by WP_028639802.1 or WP_028640521.1 or WP_051280331.1 or WP_084601050.1.
- Deoxyinosine + Phosphate <=> 2-Deoxy-D-ribose 1-phosphate + Hypoxanthine in the cytosol. Purine-nucleoside phosphorylase (Deoxyinosine) (EC 2.4.2.4), no gene assigned.
- Deoxyuridine + Phosphate <=> 2-Deoxy-D-ribose 1-phosphate + Uracil in the cytosol. Deoxyuridine phosphorylase (EC 2.4.2.4), no gene assigned.
- AMP + ATP <=> 2 ADP in the cytosol. Adenylate kinase (EC 2.7.4.3), encoded by WP_036519814.1.
- AMP + GTP <=> ADP + GDP in the cytosol. Adentylate kinase (GTP) (EC 2.7.4.4), encoded by WP_036519814.1.
- ATP => CAMP + Diphosphate in the cytosol. Adenylate cyclase (EC 4.6.1.1), no gene assigned.
- CAMP + H2O => AMP + H+ in the cytosol. 3',5'-cyclic-nucleotide phosphodiesterase (EC 3.1.4.53), encoded by WP_084601350.1.
- Adenosine + ATP => ADP + AMP + H+ in the cytosol. Adenosine kinase (EC 2.7.1.74), encoded by WP_036519814.1.
- AMP + H2O => Adenine + Alpha-D-Ribose 5-phosphate in the cytosol. AMP nucleosidase (EC 3.2.2.4), encoded by WP_084601020.1.
- Adenine + 5-Phospho-alpha-D-ribose 1-diphosphate => AMP + Diphosphate in the cytosol. Adenine phosphoribosyltransferase (EC 2.4.2.8), encoded by WP_028642060.1.
- ATP + H+ + H2O => ITP + Ammonium in the cytosol. ATP amine hydrolysis (spontaneous) (EC 3.5.4.18), spontaneous (no gene).
- AMP + ITP <=> ADP + IDP in the cytosol. Adentylate kinase (ITP), encoded by WP_036519814.1.
- H2O + ITP => H+ + IDP + Phosphate in the cytosol. Nucleoside-triphosphatase (ITP) (EC 3.6.1.5), encoded by WP_028639656.1.
- H2O + ITP => H+ + IMP + Diphosphate in the cytosol. Nucleoside triphosphate pyrophosphorylase (itp) (EC 3.6.1.8), encoded by WP_028641341.1.
- Cytosine + H+ + H2O => Ammonium + Uracil in the cytosol. Cytosine deaminase (EC 3.5.4.1), encoded by WP_036521239.1.
- ATP + CMP <=> ADP + CDP in the cytosol. Cytidylate kinase (CMP) (EC 2.7.4.25), encoded by WP_028639981.1.
- ATP + CDP <=> ADP + CTP in the cytosol. Nucleoside-diphosphate kinase (ATP:CDP) (EC 2.7.4.6), encoded by WP_028641844.1 or WP_036519814.1.
- CTP + H2O => CDP + H+ + Phosphate in the cytosol. Nucleoside-triphosphatase (CTP) (EC 3.6.1.5), encoded by WP_028639656.1.
- CDP + Reduced thioredoxin => DCDP + H2O + Oxidized thioredoxin in the cytosol. Ribonucleoside-diphosphate reductase (CDP) (EC 1.17.4.1), encoded by WP_028640270.1 or WP_051280512.1.
- ATP + DCMP <=> ADP + DCDP in the cytosol. Cytidylate kinase (dCMP) (EC 2.7.4.25), encoded by WP_028639981.1.
- ATP + DCDP <=> ADP + DCTP in the cytosol. Nucleoside-diphosphate kinase (ATP:dCDP) (EC 2.7.4.6), encoded by WP_028641844.1 or WP_036519814.1.
- DCTP + H+ + H2O => DUTP + Ammonium in the cytosol. DCTP deaminase (EC 3.5.4.13), encoded by WP_028640811.1.
- DUTP + H2O => DUMP + H+ + Diphosphate in the cytosol. DUTP diphosphatase (EC 3.6.1.23), encoded by WP_028641611.1.
- DUMP + 5,10-Methylenetetrahydrofolate => 7,8-Dihydrofolate + DTMP in the cytosol. Thymidylate synthase (EC 2.1.1.45), encoded by WP_028640257.1.
- ATP + DTMP <=> ADP + DTDP in the cytosol. DTMP kinase (EC 2.7.4.9), encoded by WP_028640212.1.
- ATP + DTDP <=> ADP + DTTP in the cytosol. Nucleoside-diphosphate kinase (ATP:dTDP) (EC 2.7.4.6), encoded by WP_028641844.1 or WP_036519814.1.
- DTTP + H2O => DTMP + H+ + Diphosphate in the cytosol. Nucleoside triphosphate pyrophosphorylase (dttp) (EC 3.6.1.19), encoded by WP_028640201.1.
- ATP + DUMP <=> ADP + DUDP in the cytosol. Uridylate kinase (dUMP) (EC 2.7.4.9), encoded by WP_036521152.1.
- ATP + DUDP <=> ADP + DUTP in the cytosol. Nucleoside-diphosphate kinase (ATP:dUDP) (EC 2.7.4.6), encoded by WP_028641844.1 or WP_036519814.1.
- DCTP + H2O => DCMP + H+ + Diphosphate in the cytosol. Nucleoside triphosphate pyrophosphorylase (dctp) (EC 3.6.1.65), encoded by WP_028640142.1 or WP_028640201.1 or WP_051280745.1.
- CTP + H2O => CMP + H+ + Diphosphate in the cytosol. Nucleoside triphosphate pyrophosphorylase (ctp) (EC 3.6.1.8), encoded by WP_028640142.1 or WP_028640201.1 or WP_051280745.1.
- CTP + Reduced thioredoxin => DCTP + H2O + Oxidized thioredoxin in the cytosol. Ribonucleoside triphosphate reductase  CTP (EC 1.17.4.2), encoded by WP_051280512.1.
- Deoxyadenosine + H+ + H2O => Deoxyinosine + Ammonium in the cytosol. Deoxyadenosine deaminase (EC 3.5.4.4), encoded by WP_028640353.1.
- Deoxycytidine + H+ + H2O => Deoxyuridine + Ammonium in the cytosol. Deoxycytidine deaminase (EC 3.5.4.5), encoded by WP_028640810.1.
- ATP + Deoxyuridine => ADP + DUMP + H+ in the cytosol. Deoxyuridine kinase (ATP:Deoxyuridine) (EC 2.7.1.21), encoded by WP_028640323.1.
- 2 GTP => 2 Diphosphate + Cyclic diguanosine monophosphate in the cytosol. Diguanylate cyclase, encoded by WP_028640198.1 or WP_028640276.1 or WP_036520019.1 or WP_051280623.1 or WP_084601027.1 or WP_084601076.1 or WP_084601176.1 or WP_084601395.1.
- ATP + Guanosine => ADP + GMP + H+ in the cytosol. Guanosine kinase (EC 2.7.1.73), no gene assigned.
- ATP + GMP <=> ADP + GDP in the cytosol. Guanylate kinase (GMP:ATP) (EC 2.7.4.8), encoded by WP_036521003.1.
- GTP + H+ + H2O => Ammonium + XTP in the cytosol. GTP amine hydrolysis (spontaneous), spontaneous (no gene).
- H2O + XTP => H+ + Diphosphate + Xanthosine 5'-phosphate in the cytosol. Nucleoside triphosphate pyrophosphorylase (xtp) (EC 3.6.1.66), encoded by WP_028641341.1.
- Guanine + H+ + H2O => Ammonium + Xanthine in the cytosol. Guanine deaminase (EC 3.5.4.3), encoded by WP_036520052.1.
- H2O + 5-Phosphoguanylyl(3->5)guanosine => 2 GMP + H+ in the cytosol. Linear diguanylate phosphodiesterase, no gene assigned.
- ATP + GDP <=> ADP + GTP in the cytosol. Nucleoside-diphosphate kinase (ATP:GDP) (EC 2.7.4.6), encoded by WP_028641844.1 or WP_036519814.1.
- ATP + UDP <=> ADP + UTP in the cytosol. Nucleoside-diphosphate kinase (ATP:UDP) (EC 2.7.4.6), encoded by WP_028641844.1 or WP_036519814.1.
- H2O + UTP => H+ + Diphosphate + UMP in the cytosol. Nucleoside triphosphate pyrophosphorylase (utp) (EC 3.6.1.8), encoded by WP_028640201.1.
- H2O + UMP => Phosphate + Uridine in the cytosol. 5'-nucleotidase (UMP) (EC 3.1.3.5), encoded by WP_028641716.1.
- ATP + UMP <=> ADP + UDP in the cytosol. UMP kinase (EC 2.7.4.4), encoded by WP_028639981.1 or WP_036521152.1.
- Reduced thioredoxin + UTP => DUTP + H2O + Oxidized thioredoxin in the cytosol. Ribonucleoside triphosphate reductase  UTP (EC 1.17.4.2), encoded by WP_051280512.1.
- ATP + H+ + Nicotinate D-ribonucleotide <=> Deamino-NAD+ + Diphosphate in the cytosol. Nicotinate-nucleotide adenylyltransferase (EC 2.7.7.18), encoded by WP_036520858.1.
- CMP + H2O => Cytidine + Phosphate in the cytosol. 5'-nucleotidase (CMP) (EC 3.1.3.91), encoded by WP_028641716.1.
- Cytidine + H+ + H2O => Ammonium + Uridine in the cytosol. Cytidine deaminase (EC 3.5.4.5), encoded by WP_028640810.1.
- GTP + H2O => GDP + H+ + Phosphate in the cytosol. Nucleoside-triphosphatase (GTP) (EC 3.6.5.6), encoded by WP_028639656.1.
- GTP + H2O => GMP + H+ + Diphosphate in the cytosol. Nucleoside triphosphate pyrophosphorylase (gtp) (EC 3.6.1.8), encoded by WP_028640201.1 or WP_051280745.1.
- ATP + H2O => AMP + H+ + Diphosphate in the cytosol. Nucleoside triphosphate pyrophosphorylase (atp) (EC 3.6.1.8), encoded by WP_028640201.1.
- ADP + Reduced thioredoxin => DADP + H2O + Oxidized thioredoxin in the cytosol. Ribonucleoside-diphosphate reductase (ADP) (EC 1.17.4.1), encoded by WP_028640270.1 or WP_051280512.1.
- ATP + DAMP <=> ADP + DADP in the cytosol. Deoxyadenylate kinase (EC 2.7.4.3), encoded by WP_036519814.1.
- ATP + DADP <=> ADP + DATP in the cytosol. Nucleoside-diphosphate kinase (ATP:dADP) (EC 2.7.4.6), encoded by WP_028641844.1 or WP_036519814.1.
- DATP + H2O => DAMP + H+ + Diphosphate in the cytosol. Nucleoside triphosphate pyrophosphorylase (datp) (EC 3.6.1.19), encoded by WP_028640201.1.
- GDP + Reduced thioredoxin => DGDP + H2O + Oxidized thioredoxin in the cytosol. Ribonucleoside-diphosphate reductase (GDP) (EC 1.17.4.1), encoded by WP_028640270.1 or WP_051280512.1.
- ATP + DGMP <=> ADP + DGDP in the cytosol. Deoxyguanylate kinase (dGMP:ATP) (EC 2.7.4.8), encoded by WP_036521003.1.
- ATP + DGDP <=> ADP + DGTP in the cytosol. Nucleoside-diphosphate kinase (ATP:dGDP) (EC 2.7.4.6), encoded by WP_028641844.1 or WP_036519814.1.
- DGTP + H2O => DGMP + H+ + Diphosphate in the cytosol. Nucleoside triphosphate pyrophosphorylase (dgtp) (EC 3.6.1.19), encoded by WP_028640201.1 or WP_051280745.1.
- DGTP + H2O => Deoxyguanosine + Inorganic triphosphate in the cytosol. Nucleoside triphosphate tripolyhydrolase (EC 3.1.5.1), encoded by WP_028641724.1.
- Reduced thioredoxin + UDP => DUDP + H2O + Oxidized thioredoxin in the cytosol. Ribonucleoside-diphosphate reductase (UDP) (EC 1.17.4.1), encoded by WP_028640270.1 or WP_051280512.1.
- ATP + Reduced thioredoxin => DATP + H2O + Oxidized thioredoxin in the cytosol. Ribonucleoside triphosphate reductase  ATP (EC 1.17.4.2), encoded by WP_051280512.1.
- GTP + Reduced thioredoxin => DGTP + H2O + Oxidized thioredoxin in the cytosol. Ribonucleoside triphosphate reductase  GTP (EC 1.17.4.2), encoded by WP_051280512.1.
- ATP + Thymidine => ADP + DTMP + H+ in the cytosol. Thymidine kinase (ATP:thymidine) (EC 2.7.1.21), encoded by WP_028640323.1.

Genes: WP_028640353.1, WP_036519814.1, WP_028642060.1, WP_084601020.1, WP_036521239.1, WP_028640810.1, WP_028639981.1, WP_028640811.1, WP_036521003.1, WP_028640198.1, WP_028640276.1, WP_036520019.1, WP_051280623.1, WP_084601027.1, WP_084601076.1, WP_084601176.1, WP_084601395.1, WP_028640212.1, WP_028640323.1, WP_028641611.1, WP_036520052.1, WP_028639802.1, WP_051280331.1, WP_084601050.1, WP_051280907.1, WP_028641844.1, WP_036520858.1, WP_028641716.1, WP_028639656.1, WP_028640201.1, WP_051280745.1, WP_028641341.1, WP_028640142.1, WP_028641724.1, WP_084601350.1, WP_028640270.1, WP_051280512.1, WP_028640257.1, WP_036521152.1, WP_028640521.1

Subsystem: Nucleotide Salvage Pathway